Gluconeogenesis in Granulicatella balaenopterae

Class: Carbohydrate biosynthesis. Proteins placed by automatic annotation (unreviewed entries).

Member: fructose-bisphosphatase (EC 3.1.3.11). Genes: fbp (SAMN05421767_1596, A0A1H9PIP9)
  beta-D-fructose 1,6-bisphosphate + H2O = beta-D-fructose 6-phosphate + phosphate [RHEA:11064]
Member: glucose-6-phosphate isomerase (EC 5.3.1.9). Genes: pgi (SAMN05421767_1442, A0A1H9NRW1)
  alpha-D-glucose 6-phosphate = beta-D-fructose 6-phosphate [RHEA:11816]
Member: triose-phosphate isomerase (EC 5.3.1.1). Genes: tpiA (SAMN05421767_11839, A0A1H9LD06), SAMN05421767_1504 (A0A1H9P352)
  D-glyceraldehyde 3-phosphate = dihydroxyacetone phosphate [RHEA:18585]
Member: L-serine ammonia-lyase (EC 4.3.1.17). Genes: SAMN05421767_12520 (A0A1H9MB67)
  L-serine = pyruvate + NH4(+) [RHEA:19169]
